Reactions with no subsystem in Lelliottia amnigena (part 2 of 4)
Subsystem of Lelliottia_amnigena_S16_bc16_testmultiplegenomes (TheMEMOLab/SalmonMicrobialGenomeAtlas_SMGA), a genome-scale metabolic model of Lelliottia amnigena. It holds 377 reactions and 316 genes.

reaction | equation | compartment | EC | gene rule | PMID
enoyl acyl carrier protein reductase NADH n C18 0 | H+ + NADH + Trans-octadec-2-enoyl-[acyl-carrier protein] ⇌ NAD+ + Octadecanoyl-ACP (n-C18:0ACP) | cytosol | 1.3.1.9 | Lelliottia_amnigena_S16_bc16__testmultiplegenomes.RAST.CDS.4715 | -
glycerol 3 phosphate acyltransferase C18 0 | H+ + Glycerol 3-phosphate + Octadecanoyl-ACP (n-C18:0ACP) → ACP + 1-octadecanoyl-sn-glycerol 3-phosphate | cytosol | 2.3.1.15 | Lelliottia_amnigena_S16_bc16__testmultiplegenomes.RAST.CDS.2108 | -
Lysophospholipase L1 2 acylglycerophosphotidate n C18 0 periplasm | H2O + 1-octadecanoyl-sn-glycerol 3-phosphate ⇌ H+ + Glycerol 3-phosphate + Octadecanoate (n-C18:0) | cytosol | 3.1.1.5 | Lelliottia_amnigena_S16_bc16__testmultiplegenomes.RAST.CDS.2602 | -
glycerol 3 phosphate acyltransferase C16 0 | 2 H+ + Glycerol 3-phosphate + Palmitoyl-ACP (n-C16:0ACP) → ACP + 1-hexadecanoyl-sn-glycerol 3-phosphate | cytosol | 2.3.1.15 | Lelliottia_amnigena_S16_bc16__testmultiplegenomes.RAST.CDS.2108 or Lelliottia_amnigena_S16_bc16__testmultiplegenomes.RAST.CDS.669 | -
Lysophospholipase L1 2 acylglycerophosphotidate n C16 0 periplasm | H2O + 1-hexadecanoyl-sn-glycerol 3-phosphate ⇌ 2 H+ + Glycerol 3-phosphate + Hexadecanoate (n-C16:0) | cytosol | 3.1.1.5 | Lelliottia_amnigena_S16_bc16__testmultiplegenomes.RAST.CDS.2602 | -
glycerol 3 phosphate acyltransferase C16 1 | 2 H+ + Glycerol 3-phosphate + Cis-hexadec-9-enoyl-[acyl-carrier protein] (n-C16:1) → ACP + 1-hexadec-9-enoyl-sn-glycerol 3-phosphate | cytosol | 2.3.1.15 | Lelliottia_amnigena_S16_bc16__testmultiplegenomes.RAST.CDS.2108 | -
Lysophospholipase L1 2 acylglycerophosphotidate n C16 1 periplasm | H2O + 1-hexadec-9-enoyl-sn-glycerol 3-phosphate ⇌ 2 H+ + Glycerol 3-phosphate + Hexadecenoate (n-C16:1) | cytosol | 3.1.1.5 | Lelliottia_amnigena_S16_bc16__testmultiplegenomes.RAST.CDS.2602 | -
glycerol 3 phosphate acyltransferase C18 1 | 2 H+ + Glycerol 3-phosphate + Cis-octadec-11-enoyl-[acyl-carrier protein] (n-C18:1) → ACP + 1-octadec-11-enoyl-sn-glycerol 3-phosphate | cytosol | 2.3.1.15 | Lelliottia_amnigena_S16_bc16__testmultiplegenomes.RAST.CDS.2108 | -
1 octadec 7 enoyl sn glycerol 3 phosphate O acyltransferase n C18 1 | H+ + 1-octadec-11-enoyl-sn-glycerol 3-phosphate + Cis-octadec-11-enoyl-[acyl-carrier protein] (n-C18:1) → ACP + 1,2-dioctadec-11-enoyl-sn-glycerol 3-phosphate | cytosol | 2.3.1.51 | Lelliottia_amnigena_S16_bc16__testmultiplegenomes.RAST.CDS.3180 | -
acyl acyl carrier protein synthetase n C16 1 | ATP + ACP + Hexadecenoate (n-C16:1) → 2 H+ + Diphosphate + AMP + Cis-hexadec-9-enoyl-[acyl-carrier protein] (n-C16:1) | cytosol | 6.2.1.20 | Lelliottia_amnigena_S16_bc16__testmultiplegenomes.RAST.CDS.3376 or Lelliottia_amnigena_S16_bc16__testmultiplegenomes.RAST.CDS.669 or Lelliottia_amnigena_S16_bc16__testmultiplegenomes.RAST.CDS.3376 | -
RXN 5741c | ATP + ACP + Octanoate (n-C8:0) → H+ + Diphosphate + AMP + Octanoyl-ACP (n-C8:0ACP) | cytosol | 6.2.1.20, 6.2.1.47 | Lelliottia_amnigena_S16_bc16__testmultiplegenomes.RAST.CDS.3376 or Lelliottia_amnigena_S16_bc16__testmultiplegenomes.RAST.CDS.3376 | -
diacylglycerol kinase n C18 1 | ATP + 1,2-Diacyl-sn-glycerol (dioctadec-11-enoyl, n-C18:1) ⇌ ADP + 1,2-dioctadec-11-enoyl-sn-glycerol 3-phosphate | cytosol | 2.7.1.107 | Lelliottia_amnigena_S16_bc16__testmultiplegenomes.RAST.CDS.2107 | -
CDP diacylglycerol synthetase n C18 1 | CTP + 1,2-dioctadec-11-enoyl-sn-glycerol 3-phosphate → H+ + Diphosphate + CDP-1,2-dioctadec-11-enoylglycerol | cytosol | 2.7.7.41 | Lelliottia_amnigena_S16_bc16__testmultiplegenomes.RAST.CDS.1593 or Lelliottia_amnigena_S16_bc16__testmultiplegenomes.RAST.CDS.1592 | -
CDP Diacylglycerol pyrophostatase n C18 1 | H2O + CDP-1,2-dioctadec-11-enoylglycerol → H+ + CMP + 1,2-dioctadec-11-enoyl-sn-glycerol 3-phosphate | cytosol | 3.6.1.26 | Lelliottia_amnigena_S16_bc16__testmultiplegenomes.RAST.CDS.2512 | -
Phosphatidylglycerol synthase n C18 1 | Glycerol 3-phosphate + CDP-1,2-dioctadec-11-enoylglycerol ⇌ CMP + Phosphatidylglycerophosphate (dioctadec-11-enoyl, n-C18:1) | cytosol | 2.7.8.5 | Lelliottia_amnigena_S16_bc16__testmultiplegenomes.RAST.CDS.4369 | -
phosphatidylglycerol phosphate phosphatase periplasm n C18 1 | H2O + Phosphatidylglycerophosphate (dioctadec-11-enoyl, n-C18:1) → H+ + Phosphate + Phosphatidylglycerol (dioctadec-11-enoyl, n-C18:1) | cytosol | 3.1.3.27 | Lelliottia_amnigena_S16_bc16__testmultiplegenomes.RAST.CDS.4701 | -
Phosphatidylserine syntase n C18 1 | L-Serine + CDP-1,2-dioctadec-11-enoylglycerol → 2 H+ + CMP + Phosphatidylserine (dioctadec-11-enoyl, n-C18:1) | cytosol | 2.7.8.8 | Lelliottia_amnigena_S16_bc16__testmultiplegenomes.RAST.CDS.3669 | -
Phosphatidylserine decarboxylase n C18 1 | 2 H+ + Phosphatidylserine (dioctadec-11-enoyl, n-C18:1) → CO2 + Phosphatidylethanolamine (dioctadec-11-enoyl, n-C18:1) | cytosol | 4.1.1.65 | Lelliottia_amnigena_S16_bc16__testmultiplegenomes.RAST.CDS.2000 | -
Lysophospholipase L1 2 acylglycerophosphotidate n C18 1 periplasm | H2O + 1-octadec-11-enoyl-sn-glycerol 3-phosphate ⇌ 2 H+ + Glycerol 3-phosphate + Octadecenoate (n-C18:1) | cytosol | 3.1.1.5 | Lelliottia_amnigena_S16_bc16__testmultiplegenomes.RAST.CDS.2602 | -
glycerol 3 phosphate dehydrogenase menaquinone 8 | Glycerol 3-phosphate + Menaquinone 8 → Dihydroxyacetone phosphate + Menaquinol 8 | cytosol | 1.1.99.5 | Lelliottia_amnigena_S16_bc16__testmultiplegenomes.RAST.CDS.2755 or (Lelliottia_amnigena_S16_bc16__testmultiplegenomes.RAST.CDS.3953 and Lelliottia_amnigena_S16_bc16__testmultiplegenomes.RAST.CDS.3954) | -
Glycerone phosphate phosphohydrolase | H2O + Dihydroxyacetone phosphate → Phosphate + Dihydroxyacetone | cytosol | 3.1.3.1, 3.1.3.2 | Lelliottia_amnigena_S16_bc16__testmultiplegenomes.RAST.CDS.1492 | -
Dimethyl sulfoxide reductase Menaquinol 8 | Menaquinol 8 + Dimethyl sulfoxide ⇌ H2O + Menaquinone 8 + Dimethyl sulfide | cytosol | - | Lelliottia_amnigena_S16_bc16__testmultiplegenomes.RAST.CDS.889 or Lelliottia_amnigena_S16_bc16__testmultiplegenomes.RAST.CDS.887 or Lelliottia_amnigena_S16_bc16__testmultiplegenomes.RAST.CDS.888 | -
Dimethyl sulfoxide reductase Demethylmenaquinol 8 | 2-Demethylmenaquinol 8 + Dimethyl sulfoxide ⇌ H2O + Dimethyl sulfide + 2-Demethylmenaquinone 8 | cytosol | - | Lelliottia_amnigena_S16_bc16__testmultiplegenomes.RAST.CDS.889 or Lelliottia_amnigena_S16_bc16__testmultiplegenomes.RAST.CDS.887 or Lelliottia_amnigena_S16_bc16__testmultiplegenomes.RAST.CDS.888 | -
fumarate reductase | Fumarate + 2-Demethylmenaquinol 8 ⇌ Succinate + 2-Demethylmenaquinone 8 | cytosol | 1.3.99.1 | Lelliottia_amnigena_S16_bc16__testmultiplegenomes.RAST.CDS.2005 and Lelliottia_amnigena_S16_bc16__testmultiplegenomes.RAST.CDS.1098 and Lelliottia_amnigena_S16_bc16__testmultiplegenomes.RAST.CDS.1097 and Lelliottia_amnigena_S16_bc16__testmultiplegenomes.RAST.CDS.2006 | -
quinone reductase | H+ + NADH + 2-Demethylmenaquinone 8 → NAD+ + 2-Demethylmenaquinol 8 | cytosol | 1.6.5.2, 1.6.5.3 | Lelliottia_amnigena_S16_bc16__testmultiplegenomes.RAST.CDS.650 or Lelliottia_amnigena_S16_bc16__testmultiplegenomes.RAST.CDS.651 or Lelliottia_amnigena_S16_bc16__testmultiplegenomes.RAST.CDS.4883 | -
Trimethylamine N oxide reductase demethylmenaquinol 8 | H+ + 2-Demethylmenaquinol 8 + Trimethylamine N-oxide ⇌ H2O + 2-Demethylmenaquinone 8 + Trimethylamine | cytosol | - | Lelliottia_amnigena_S16_bc16__testmultiplegenomes.RAST.CDS.889 or Lelliottia_amnigena_S16_bc16__testmultiplegenomes.RAST.CDS.887 or Lelliottia_amnigena_S16_bc16__testmultiplegenomes.RAST.CDS.888 | -
R02508 | H+ + Succinate + L-Cystathionine ⇌ L-Cysteine + O-Succinyl-L-homoserine | cytosol | 2.5.1.48 | Lelliottia_amnigena_S16_bc16__testmultiplegenomes.RAST.CDS.2531 | -
Gly Cys aminopeptidase | H2O + glycys ⇌ Glycine + L-Cysteine | cytosol | 3.4.11.2 | (Lelliottia_amnigena_S16_bc16__testmultiplegenomes.RAST.CDS.1600 or Lelliottia_amnigena_S16_bc16__testmultiplegenomes.RAST.CDS.794) or Lelliottia_amnigena_S16_bc16__testmultiplegenomes.RAST.CDS.970 or Lelliottia_amnigena_S16_bc16__testmultiplegenomes.RAST.CDS.843 or (Lelliottia_amnigena_S16_bc16__testmultiplegenomes.RAST.CDS.3766 or Lelliottia_amnigena_S16_bc16__testmultiplegenomes.RAST.CDS.2967) or Lelliottia_amnigena_S16_bc16__testmultiplegenomes.RAST.CDS.970 or Lelliottia_amnigena_S16_bc16__testmultiplegenomes.RAST.CDS.3727 | -
methionyl aminopeptidase | H2O + L glycinylglutamate ⇌ L-Glutamate + Glycine | cytosol | - | (Lelliottia_amnigena_S16_bc16__testmultiplegenomes.RAST.CDS.1600 or Lelliottia_amnigena_S16_bc16__testmultiplegenomes.RAST.CDS.794) or Lelliottia_amnigena_S16_bc16__testmultiplegenomes.RAST.CDS.970 or Lelliottia_amnigena_S16_bc16__testmultiplegenomes.RAST.CDS.843 or (Lelliottia_amnigena_S16_bc16__testmultiplegenomes.RAST.CDS.3766 or Lelliottia_amnigena_S16_bc16__testmultiplegenomes.RAST.CDS.2967) or Lelliottia_amnigena_S16_bc16__testmultiplegenomes.RAST.CDS.970 or Lelliottia_amnigena_S16_bc16__testmultiplegenomes.RAST.CDS.3727 | -
10 Formyltetrahydrofolate L glutamate ligase ADP forming | ATP + L-Glutamate + 10-Formyltetrahydrofolate → H+ + ADP + Phosphate + 10-Formyltetrahydrofolyl L-glutamate | cytosol | 6.3.2.12, 6.3.2.17 | (Lelliottia_amnigena_S16_bc16__testmultiplegenomes.RAST.CDS.3883 or Lelliottia_amnigena_S16_bc16__testmultiplegenomes.RAST.CDS.3884) and (Lelliottia_amnigena_S16_bc16__testmultiplegenomes.RAST.CDS.3884 or Lelliottia_amnigena_S16_bc16__testmultiplegenomes.RAST.CDS.3883) | -
gamma glutamyltranspeptidase family protein | H+ + L-Glutamate + L-3-Cyanoalanine → H2O + CO2 + Gamma-Glutamyl-3-aminopropiononitrile | cytosol | 2.3.2.2 | Lelliottia_amnigena_S16_bc16__testmultiplegenomes.RAST.CDS.1547 or Lelliottia_amnigena_S16_bc16__testmultiplegenomes.RAST.CDS.2739 | -
methionyl aminopeptidase | H2O + alaglu ⇌ L-Glutamate + L-Alanine | cytosol | - | (Lelliottia_amnigena_S16_bc16__testmultiplegenomes.RAST.CDS.1600 or Lelliottia_amnigena_S16_bc16__testmultiplegenomes.RAST.CDS.794) or Lelliottia_amnigena_S16_bc16__testmultiplegenomes.RAST.CDS.970 or Lelliottia_amnigena_S16_bc16__testmultiplegenomes.RAST.CDS.843 or (Lelliottia_amnigena_S16_bc16__testmultiplegenomes.RAST.CDS.3766 or Lelliottia_amnigena_S16_bc16__testmultiplegenomes.RAST.CDS.2967) or Lelliottia_amnigena_S16_bc16__testmultiplegenomes.RAST.CDS.970 or Lelliottia_amnigena_S16_bc16__testmultiplegenomes.RAST.CDS.3727 | -
RXN0 6975c | H2O + alaasp ⇌ L-Alanine + L-Aspartate | cytosol | 3.4.13.18 | (Lelliottia_amnigena_S16_bc16__testmultiplegenomes.RAST.CDS.1600 or Lelliottia_amnigena_S16_bc16__testmultiplegenomes.RAST.CDS.794) or Lelliottia_amnigena_S16_bc16__testmultiplegenomes.RAST.CDS.970 or Lelliottia_amnigena_S16_bc16__testmultiplegenomes.RAST.CDS.843 or (Lelliottia_amnigena_S16_bc16__testmultiplegenomes.RAST.CDS.3766 or Lelliottia_amnigena_S16_bc16__testmultiplegenomes.RAST.CDS.2967) or Lelliottia_amnigena_S16_bc16__testmultiplegenomes.RAST.CDS.970 or Lelliottia_amnigena_S16_bc16__testmultiplegenomes.RAST.CDS.3727 | -
methionyl aminopeptidase | H2O + H+ + metala ⇌ L-Methionine + L-Alanine | cytosol | - | (Lelliottia_amnigena_S16_bc16__testmultiplegenomes.RAST.CDS.794 or Lelliottia_amnigena_S16_bc16__testmultiplegenomes.RAST.CDS.1600) or Lelliottia_amnigena_S16_bc16__testmultiplegenomes.RAST.CDS.970 or Lelliottia_amnigena_S16_bc16__testmultiplegenomes.RAST.CDS.843 or (Lelliottia_amnigena_S16_bc16__testmultiplegenomes.RAST.CDS.3766 or Lelliottia_amnigena_S16_bc16__testmultiplegenomes.RAST.CDS.2967) or Lelliottia_amnigena_S16_bc16__testmultiplegenomes.RAST.CDS.970 or Lelliottia_amnigena_S16_bc16__testmultiplegenomes.RAST.CDS.3727 | -
RXN0 6976c | H2O + alagln ⇌ L-Glutamine + L-Alanine | cytosol | 3.4.13.18 | (Lelliottia_amnigena_S16_bc16__testmultiplegenomes.RAST.CDS.794 or Lelliottia_amnigena_S16_bc16__testmultiplegenomes.RAST.CDS.1600) or Lelliottia_amnigena_S16_bc16__testmultiplegenomes.RAST.CDS.970 or Lelliottia_amnigena_S16_bc16__testmultiplegenomes.RAST.CDS.843 or (Lelliottia_amnigena_S16_bc16__testmultiplegenomes.RAST.CDS.3766 or Lelliottia_amnigena_S16_bc16__testmultiplegenomes.RAST.CDS.2967) or Lelliottia_amnigena_S16_bc16__testmultiplegenomes.RAST.CDS.970 or Lelliottia_amnigena_S16_bc16__testmultiplegenomes.RAST.CDS.3727 | -
RXN0 6977c | H2O + L-alanylglycine ⇌ L-Alanine + Glycine | cytosol | 3.4.13.18 | (Lelliottia_amnigena_S16_bc16__testmultiplegenomes.RAST.CDS.1600 or Lelliottia_amnigena_S16_bc16__testmultiplegenomes.RAST.CDS.794) or Lelliottia_amnigena_S16_bc16__testmultiplegenomes.RAST.CDS.970 or Lelliottia_amnigena_S16_bc16__testmultiplegenomes.RAST.CDS.843 or (Lelliottia_amnigena_S16_bc16__testmultiplegenomes.RAST.CDS.2967 or Lelliottia_amnigena_S16_bc16__testmultiplegenomes.RAST.CDS.3766) or Lelliottia_amnigena_S16_bc16__testmultiplegenomes.RAST.CDS.970 or Lelliottia_amnigena_S16_bc16__testmultiplegenomes.RAST.CDS.3727 | -
RXN0 6978c | H2O + L alaninylhistidine ⇌ L-Alanine + L-Histidine | cytosol | 3.4.13.18 | (Lelliottia_amnigena_S16_bc16__testmultiplegenomes.RAST.CDS.794 or Lelliottia_amnigena_S16_bc16__testmultiplegenomes.RAST.CDS.1600) or Lelliottia_amnigena_S16_bc16__testmultiplegenomes.RAST.CDS.970 or Lelliottia_amnigena_S16_bc16__testmultiplegenomes.RAST.CDS.843 or (Lelliottia_amnigena_S16_bc16__testmultiplegenomes.RAST.CDS.2967 or Lelliottia_amnigena_S16_bc16__testmultiplegenomes.RAST.CDS.3766) or Lelliottia_amnigena_S16_bc16__testmultiplegenomes.RAST.CDS.970 or Lelliottia_amnigena_S16_bc16__testmultiplegenomes.RAST.CDS.3727 | -
methionyl aminopeptidase | H2O + L alaninylthreonine ⇌ L-Alanine + L-Threonine | cytosol | - | (Lelliottia_amnigena_S16_bc16__testmultiplegenomes.RAST.CDS.1600 or Lelliottia_amnigena_S16_bc16__testmultiplegenomes.RAST.CDS.794) or Lelliottia_amnigena_S16_bc16__testmultiplegenomes.RAST.CDS.970 or Lelliottia_amnigena_S16_bc16__testmultiplegenomes.RAST.CDS.843 or (Lelliottia_amnigena_S16_bc16__testmultiplegenomes.RAST.CDS.2967 or Lelliottia_amnigena_S16_bc16__testmultiplegenomes.RAST.CDS.3766) or Lelliottia_amnigena_S16_bc16__testmultiplegenomes.RAST.CDS.970 or Lelliottia_amnigena_S16_bc16__testmultiplegenomes.RAST.CDS.3727 | -
RXN0 6974c | H2O + L Glycinylmethionine ⇌ L-Methionine + Glycine | cytosol | 3.4.13.18 | (Lelliottia_amnigena_S16_bc16__testmultiplegenomes.RAST.CDS.1600 or Lelliottia_amnigena_S16_bc16__testmultiplegenomes.RAST.CDS.794) or Lelliottia_amnigena_S16_bc16__testmultiplegenomes.RAST.CDS.970 or Lelliottia_amnigena_S16_bc16__testmultiplegenomes.RAST.CDS.843 or (Lelliottia_amnigena_S16_bc16__testmultiplegenomes.RAST.CDS.2967 or Lelliottia_amnigena_S16_bc16__testmultiplegenomes.RAST.CDS.3766) or Lelliottia_amnigena_S16_bc16__testmultiplegenomes.RAST.CDS.970 or Lelliottia_amnigena_S16_bc16__testmultiplegenomes.RAST.CDS.3727 | -
RXN0 6987c | H2O + glyasp ⇌ L-Aspartate + Glycine | cytosol | 3.4.13.18 | (Lelliottia_amnigena_S16_bc16__testmultiplegenomes.RAST.CDS.794 or Lelliottia_amnigena_S16_bc16__testmultiplegenomes.RAST.CDS.1600) or Lelliottia_amnigena_S16_bc16__testmultiplegenomes.RAST.CDS.970 or Lelliottia_amnigena_S16_bc16__testmultiplegenomes.RAST.CDS.843 or (Lelliottia_amnigena_S16_bc16__testmultiplegenomes.RAST.CDS.2967 or Lelliottia_amnigena_S16_bc16__testmultiplegenomes.RAST.CDS.3766) or Lelliottia_amnigena_S16_bc16__testmultiplegenomes.RAST.CDS.970 or Lelliottia_amnigena_S16_bc16__testmultiplegenomes.RAST.CDS.3727 | -
methionyl aminopeptidase | H2O + glyasn ⇌ Glycine + L-Asparagine | cytosol | - | (Lelliottia_amnigena_S16_bc16__testmultiplegenomes.RAST.CDS.1600 or Lelliottia_amnigena_S16_bc16__testmultiplegenomes.RAST.CDS.794) or Lelliottia_amnigena_S16_bc16__testmultiplegenomes.RAST.CDS.970 or Lelliottia_amnigena_S16_bc16__testmultiplegenomes.RAST.CDS.843 or (Lelliottia_amnigena_S16_bc16__testmultiplegenomes.RAST.CDS.2967 or Lelliottia_amnigena_S16_bc16__testmultiplegenomes.RAST.CDS.3766) or Lelliottia_amnigena_S16_bc16__testmultiplegenomes.RAST.CDS.970 or Lelliottia_amnigena_S16_bc16__testmultiplegenomes.RAST.CDS.3727 | -
RXN0 6983c | H2O + L glycinylglutamine ⇌ L-Glutamine + Glycine | cytosol | 3.4.13.18 | (Lelliottia_amnigena_S16_bc16__testmultiplegenomes.RAST.CDS.794 or Lelliottia_amnigena_S16_bc16__testmultiplegenomes.RAST.CDS.1600) or Lelliottia_amnigena_S16_bc16__testmultiplegenomes.RAST.CDS.970 or Lelliottia_amnigena_S16_bc16__testmultiplegenomes.RAST.CDS.843 or (Lelliottia_amnigena_S16_bc16__testmultiplegenomes.RAST.CDS.3766 or Lelliottia_amnigena_S16_bc16__testmultiplegenomes.RAST.CDS.2967) or Lelliottia_amnigena_S16_bc16__testmultiplegenomes.RAST.CDS.970 or Lelliottia_amnigena_S16_bc16__testmultiplegenomes.RAST.CDS.3727 | -
Gly Leu aminopeptidase | H2O + Glycylleucine ⇌ Glycine + L-Leucine | cytosol | 3.4.11.2 | (Lelliottia_amnigena_S16_bc16__testmultiplegenomes.RAST.CDS.1600 or Lelliottia_amnigena_S16_bc16__testmultiplegenomes.RAST.CDS.794) or Lelliottia_amnigena_S16_bc16__testmultiplegenomes.RAST.CDS.970 or Lelliottia_amnigena_S16_bc16__testmultiplegenomes.RAST.CDS.843 or (Lelliottia_amnigena_S16_bc16__testmultiplegenomes.RAST.CDS.2967 or Lelliottia_amnigena_S16_bc16__testmultiplegenomes.RAST.CDS.3766) or Lelliottia_amnigena_S16_bc16__testmultiplegenomes.RAST.CDS.970 or Lelliottia_amnigena_S16_bc16__testmultiplegenomes.RAST.CDS.3727 | -
Gly Phe aminopeptidase | H2O + Glycylphenylalanine ⇌ Glycine + L-Phenylalanine | cytosol | 3.4.11.2 | (Lelliottia_amnigena_S16_bc16__testmultiplegenomes.RAST.CDS.794 or Lelliottia_amnigena_S16_bc16__testmultiplegenomes.RAST.CDS.1600) or Lelliottia_amnigena_S16_bc16__testmultiplegenomes.RAST.CDS.970 or Lelliottia_amnigena_S16_bc16__testmultiplegenomes.RAST.CDS.843 or (Lelliottia_amnigena_S16_bc16__testmultiplegenomes.RAST.CDS.2967 or Lelliottia_amnigena_S16_bc16__testmultiplegenomes.RAST.CDS.3766) or Lelliottia_amnigena_S16_bc16__testmultiplegenomes.RAST.CDS.970 or Lelliottia_amnigena_S16_bc16__testmultiplegenomes.RAST.CDS.3727 | -
Gly Try aminopeptidase | H2O + glytyr ⇌ Glycine + L-Tyrosine | cytosol | 3.4.11.2 | (Lelliottia_amnigena_S16_bc16__testmultiplegenomes.RAST.CDS.1600 or Lelliottia_amnigena_S16_bc16__testmultiplegenomes.RAST.CDS.794) or Lelliottia_amnigena_S16_bc16__testmultiplegenomes.RAST.CDS.970 or Lelliottia_amnigena_S16_bc16__testmultiplegenomes.RAST.CDS.843 or (Lelliottia_amnigena_S16_bc16__testmultiplegenomes.RAST.CDS.3766 or Lelliottia_amnigena_S16_bc16__testmultiplegenomes.RAST.CDS.2967) or Lelliottia_amnigena_S16_bc16__testmultiplegenomes.RAST.CDS.970 or Lelliottia_amnigena_S16_bc16__testmultiplegenomes.RAST.CDS.3727 | -
L methionine thioredoxin disulfide S oxidoreductase L methionine R S oxide forming | H2O + L-Methionine + Oxidized thioredoxin ⇌ Reduced thioredoxin + L-methionine-R-sulfoxide | cytosol | 1.8.4.14 | Lelliottia_amnigena_S16_bc16__testmultiplegenomes.RAST.CDS.4479 | -
AMP sulfite thioredoxin disulfide oxidoreductaseadenosine 5 phosphosulfate forming | Adenosine 5'-phosphosulfate + Reduced thioredoxin → H+ + AMP + Sulfite + Oxidized thioredoxin | cytosol | 1.8.4.10 | Lelliottia_amnigena_S16_bc16__testmultiplegenomes.RAST.CDS.3438 | -
phosphoadenylyl sulfate reductase glutaredoxin | 3'-Phosphoadenylyl sulfate + grxr ⇌ H+ + Adenosine 3',5'-bisphosphate + Sulfite + grxo | cytosol | 1.8.4.8 | Lelliottia_amnigena_S16_bc16__testmultiplegenomes.RAST.CDS.2246 or Lelliottia_amnigena_S16_bc16__testmultiplegenomes.RAST.CDS.705 or Lelliottia_amnigena_S16_bc16__testmultiplegenomes.RAST.CDS.949 | -
ribonucleoside diphosphate reductase ADP glutaredoxin | ADP + grxr ⇌ H2O + DADP + grxo | cytosol | - | Lelliottia_amnigena_S16_bc16__testmultiplegenomes.RAST.CDS.705 or Lelliottia_amnigena_S16_bc16__testmultiplegenomes.RAST.CDS.949 | -
Guanylate kinase | H+ + GMP + DATP ⇌ GDP + DADP | cytosol | - | Lelliottia_amnigena_S16_bc16__testmultiplegenomes.RAST.CDS.2283 | -
ribonucleoside diphosphate reductase GDP glutaredoxin | GDP + grxr ⇌ H2O + DGDP + grxo | cytosol | - | Lelliottia_amnigena_S16_bc16__testmultiplegenomes.RAST.CDS.2246 | -
ribonucleoside diphosphate reductase CDP glutaredoxin | CDP + grxr ⇌ H2O + DCDP + grxo | cytosol | - | Lelliottia_amnigena_S16_bc16__testmultiplegenomes.RAST.CDS.949 or Lelliottia_amnigena_S16_bc16__testmultiplegenomes.RAST.CDS.705 | -
ribonucleoside diphosphate reductase UDP glutaredoxin | UDP + grxr ⇌ H2O + DUDP + grxo | cytosol | - | Lelliottia_amnigena_S16_bc16__testmultiplegenomes.RAST.CDS.705 or Lelliottia_amnigena_S16_bc16__testmultiplegenomes.RAST.CDS.2246 or Lelliottia_amnigena_S16_bc16__testmultiplegenomes.RAST.CDS.949 | -
Adenosine 3 5 bisphosphate 3 phosphohydrolase | H2O + Adenosine 3',5'-bisphosphate → Phosphate + AMP | cytosol | 3.1.3.7 | Lelliottia_amnigena_S16_bc16__testmultiplegenomes.RAST.CDS.1950 | -
peptide methionine thioredoxin disulfide S oxidoreductase | H2O + Oxidized thioredoxin + peptmet_L ⇌ Reduced thioredoxin + peptmetox_L | cytosol | 1.8.4.12 | Lelliottia_amnigena_S16_bc16__testmultiplegenomes.RAST.CDS.583 | -
O3 acetyl L serine thiosulfate 2 amino 2 carboxyethyltransferase reducing L cysteine forming | O-Acetyl-L-serine + Thiosulfate + Reduced thioredoxin → H+ + Acetate + L-Cysteine + Sulfite + Oxidized thioredoxin | cytosol | 2.5.1.47, 2.5.1.49 | Lelliottia_amnigena_S16_bc16__testmultiplegenomes.RAST.CDS.3811 | -
L methionine S oxide reductase | Reduced thioredoxin + L-Methionine Sulfoxide ⇌ H2O + L-Methionine + Oxidized thioredoxin | cytosol | 1.8.4.5 | Lelliottia_amnigena_S16_bc16__testmultiplegenomes.RAST.CDS.2193 | -
hydrogen peroxide reductase thioredoxin | Hydrogen peroxide + Reduced thioredoxin → 2 H2O + Oxidized thioredoxin | cytosol | 1.11.1.- | Lelliottia_amnigena_S16_bc16__testmultiplegenomes.RAST.CDS.3773 | -
fumarate reductase | Fumarate + Menaquinol 8 ⇌ Succinate + Menaquinone 8 | cytosol | 1.3.99.1 | Lelliottia_amnigena_S16_bc16__testmultiplegenomes.RAST.CDS.2005 and Lelliottia_amnigena_S16_bc16__testmultiplegenomes.RAST.CDS.1098 and Lelliottia_amnigena_S16_bc16__testmultiplegenomes.RAST.CDS.1097 and Lelliottia_amnigena_S16_bc16__testmultiplegenomes.RAST.CDS.2006 | -
dihydroorotic acid menaquinone 8 | dhor_S + Menaquinone 8 → Orotate + Menaquinol 8 | cytosol | 1.3.3.1 | Lelliottia_amnigena_S16_bc16__testmultiplegenomes.RAST.CDS.836 | -
L Lactate dehydrogenase menaquinone | L-Lactate + Menaquinone 8 → Pyruvate + Menaquinol 8 | cytosol | 1.1.2.3 | Lelliottia_amnigena_S16_bc16__testmultiplegenomes.RAST.CDS.53 or Lelliottia_amnigena_S16_bc16__testmultiplegenomes.RAST.CDS.2241 | -
CTP pyruvate 2 O phosphotransferase | Pyruvate + CTP → H+ + Phosphoenolpyruvate + CDP | cytosol | 2.7.1.40 | Lelliottia_amnigena_S16_bc16__testmultiplegenomes.RAST.CDS.452 or Lelliottia_amnigena_S16_bc16__testmultiplegenomes.RAST.CDS.4455 | -
UTP pyruvate 2 O phosphotransferase | Pyruvate + UTP → H+ + UDP + Phosphoenolpyruvate | cytosol | 2.7.1.40 | Lelliottia_amnigena_S16_bc16__testmultiplegenomes.RAST.CDS.4455 or Lelliottia_amnigena_S16_bc16__testmultiplegenomes.RAST.CDS.452 | -
Malate dehydrogenase menaquinone 8 as acceptor | L-Malate + Menaquinone 8 → Oxaloacetate + Menaquinol 8 | cytosol | 1.1.99.16 | Lelliottia_amnigena_S16_bc16__testmultiplegenomes.RAST.CDS.3982 | -
NADH dehydrogenase menaquinone 8 0 protons | H+ + NADH + Menaquinone 8 → NAD+ + Menaquinol 8 | cytosol | 1.6.5.3 | Lelliottia_amnigena_S16_bc16__testmultiplegenomes.RAST.CDS.4883 or Lelliottia_amnigena_S16_bc16__testmultiplegenomes.RAST.CDS.651 or Lelliottia_amnigena_S16_bc16__testmultiplegenomes.RAST.CDS.650 | -
protoporphyrinogen oxidase anaerobic | 3 Fumarate + Protoporphyrinogen IX ⇌ Protoporphyrin + 3 Succinate | cytosol | 1.3.3.4 | Lelliottia_amnigena_S16_bc16__testmultiplegenomes.RAST.CDS.2628 | -
Glycerophosphodiester phosphodiesterase Glycerophosphoserine | H2O + Glycerophosphoserine ⇌ H+ + L-Serine + Glycerol 3-phosphate | cytosol | 3.1.4.46 | Lelliottia_amnigena_S16_bc16__testmultiplegenomes.RAST.CDS.2737 | -
Lysophospholipase L1 2 acylglycerophosphotidate n C14 0 periplasm | H2O + 1-tetradecanoyl-sn-glycerol 3-phosphate ⇌ H+ + Glycerol 3-phosphate + Tetradecanoate (n-C14:0) | cytosol | 3.1.1.5 | Lelliottia_amnigena_S16_bc16__testmultiplegenomes.RAST.CDS.2602 | -
Lysophospholipase L2 2 acylglycerophosphotidate n C14 0 | H2O + 2-tetradecanoyl-sn-glycerol 3-phosphate ⇌ 2 H+ + Glycerol 3-phosphate + Tetradecanoate (n-C14:0) | cytosol | 3.1.1.5 | Lelliottia_amnigena_S16_bc16__testmultiplegenomes.RAST.CDS.2602 | -
Lysophospholipase L2 2 acylglycerophosphotidate n C16 0 | H2O + 2-hexadecanoyl-sn-glycerol 3-phosphate ⇌ 2 H+ + Glycerol 3-phosphate + Hexadecanoate (n-C16:0) | cytosol | 3.1.1.5 | Lelliottia_amnigena_S16_bc16__testmultiplegenomes.RAST.CDS.2602 | -
Lysophospholipase L2 2 acylglycerophosphotidate n C16 1 | H2O + 2-hexadec-9-enoyl-sn-glycerol 3-phosphate ⇌ 2 H+ + Glycerol 3-phosphate + Hexadecenoate (n-C16:1) | cytosol | 3.1.1.5 | Lelliottia_amnigena_S16_bc16__testmultiplegenomes.RAST.CDS.2602 | -
Lysophospholipase L2 2 acylglycerophosphotidate n C18 0 | H2O + 2-octadecanoyl-sn-glycerol 3-phosphate ⇌ 2 H+ + Glycerol 3-phosphate + Octadecanoate (n-C18:0) | cytosol | 3.1.1.5 | Lelliottia_amnigena_S16_bc16__testmultiplegenomes.RAST.CDS.2602 | -
Lysophospholipase L2 2 acylglycerophosphotidate n C18 1 | H2O + 2-octadec-11-enoyl-sn-glycerol 3-phosphate ⇌ 2 H+ + Glycerol 3-phosphate + Octadecenoate (n-C18:1) | cytosol | 3.1.1.5 | Lelliottia_amnigena_S16_bc16__testmultiplegenomes.RAST.CDS.2602 | -
Phosphatidylglycerol synthase n C12 0 | Glycerol 3-phosphate + CDP-1,2-didodecanoylglycerol ⇌ CMP + Phosphatidylglycerophosphate (didodecanoyl, n-C12:0) | cytosol | 2.7.8.5 | Lelliottia_amnigena_S16_bc16__testmultiplegenomes.RAST.CDS.4369 | -
phosphatidylglycerol phosphate phosphatase periplasm n C14 0 | H2O + Phosphatidylglycerophosphate (didodecanoyl, n-C12:0) → H+ + Phosphate + Phosphatidylglycerol (didodecanoyl, n-C12:0) | cytosol | 3.1.3.27 | Lelliottia_amnigena_S16_bc16__testmultiplegenomes.RAST.CDS.4701 | -
Phosphatidylglycerol synthase n C14 0 | Glycerol 3-phosphate + CDP-1,2-ditetradecanoylglycerol ⇌ CMP + Phosphatidylglycerophosphate (ditetradecanoyl, n-C14:0) | cytosol | 2.7.8.5 | Lelliottia_amnigena_S16_bc16__testmultiplegenomes.RAST.CDS.4369 | -
phosphatidylglycerol phosphate phosphatase periplasm n C14 0 | H2O + Phosphatidylglycerophosphate (ditetradecanoyl, n-C14:0) → H+ + Phosphate + Phosphatidylglycerol (ditetradecanoyl, n-C14:0) | cytosol | 3.1.3.27 | Lelliottia_amnigena_S16_bc16__testmultiplegenomes.RAST.CDS.4701 | -
Phosphatidylglycerol synthase n C14 1 | Glycerol 3-phosphate + CDP-1,2-ditetradec-7-enoylglycerol ⇌ CMP + Phosphatidylglycerophosphate (ditetradec-7-enoyl, n-C14:1) | cytosol | 2.7.8.5 | Lelliottia_amnigena_S16_bc16__testmultiplegenomes.RAST.CDS.4369 | -
phosphatidylglycerol phosphate phosphatase periplasm n C14 1 | H2O + Phosphatidylglycerophosphate (ditetradec-7-enoyl, n-C14:1) → H+ + Phosphate + Phosphatidylglycerol (ditetradec-7-enoyl, n-C14:1) | cytosol | 3.1.3.27 | Lelliottia_amnigena_S16_bc16__testmultiplegenomes.RAST.CDS.4701 | -
Phosphatidylglycerol synthase n C16 0 | Glycerol 3-phosphate + CDP-1,2-dihexadecanoylglycerol ⇌ CMP + Phosphatidylglycerophosphate (dihexadecanoyl, n-C16:0) | cytosol | 2.7.8.5 | Lelliottia_amnigena_S16_bc16__testmultiplegenomes.RAST.CDS.4369 | -
phosphatidylglycerol phosphate phosphatase periplasm n C16 0 | H2O + Phosphatidylglycerophosphate (dihexadecanoyl, n-C16:0) → H+ + Phosphate + Phosphatidylglycerol (dihexadecanoyl, n-C16:0) | cytosol | 3.1.3.27 | Lelliottia_amnigena_S16_bc16__testmultiplegenomes.RAST.CDS.4701 | -
apolipoprotein N acyltransferase phosphatidylglycerol periplasm | Phosphatidylglycerol (dihexadecanoyl, n-C16:0) + alipp ⇌ H+ + 2-Acyl-sn-glycero-3-phosphoglycerol (n-C16:0) + lipp | cytosol | - | Lelliottia_amnigena_S16_bc16__testmultiplegenomes.RAST.CDS.1144 | -
2 acyl glycerophospho glycerol acyltransferase n C16 0 | ATP + Hexadecanoate (n-C16:0) + 2-Acyl-sn-glycero-3-phosphoglycerol (n-C16:0) → H+ + Diphosphate + AMP + Phosphatidylglycerol (dihexadecanoyl, n-C16:0) | cytosol | 2.3.1.40 | Lelliottia_amnigena_S16_bc16__testmultiplegenomes.RAST.CDS.3376 or Lelliottia_amnigena_S16_bc16__testmultiplegenomes.RAST.CDS.3376 | -
Lysophospholipase L2 2 acylglycerophosphoglycerol n C16 0 | H2O + 2-Acyl-sn-glycero-3-phosphoglycerol (n-C16:0) ⇌ H+ + Hexadecanoate (n-C16:0) + Glycerophosphoglycerol | cytosol | 3.1.1.5 | Lelliottia_amnigena_S16_bc16__testmultiplegenomes.RAST.CDS.2602 | -
Lysophospholipase L1 2 acylglycerophosphoglycerol n C14 0 periplasm | H2O + 1-Acyl-sn-glycero-3-phosphoglycerol (n-C14:0) ⇌ H+ + Tetradecanoate (n-C14:0) + Glycerophosphoglycerol | cytosol | 3.1.1.5 | Lelliottia_amnigena_S16_bc16__testmultiplegenomes.RAST.CDS.2602 | -
Lysophospholipase L1 2 acylglycerophosphoglycerol n C14 1 periplasm | H2O + 1-Acyl-sn-glycero-3-phosphoglycerol (n-C14:1) ⇌ H+ + Tetradecenoate (n-C14:1) + Glycerophosphoglycerol | cytosol | 3.1.1.5 | Lelliottia_amnigena_S16_bc16__testmultiplegenomes.RAST.CDS.2602 | -